Organism: Micromonospora krabiensis. Proteins placed by automatic annotation (unreviewed entries).

Member: phosphate acyltransferase (EC 2.3.1.274). Genes: plsX (GA0070620_2901, A0A1C3N487)
  a fatty acyl-[ACP] + phosphate = an acyl phosphate + holo-[ACP] [RHEA:42292]
Other members. Genes: GA0070620_1010 (A0A1C3MYW5), GA0070620_2766 (A0A1C3N3X0)

Pathway: phospholipid metabolism (lipid metabolism) in Micromonospora krabiensis.
